Gut microbiome atlas model msp_1094: Galactose metabolism
Organism: unclassified Christensenellaceae-Catabacteriaceae (metagenomic species pangenome msp_1094)
8 reactions.
The model file names no subsystems; reactions are grouped by the subsystem or pathway that their identifiers have in BiGG, VMH, KEGG or MetaCyc, so a group may be only a fragment of its pathway.

reaction | equation | compartment | EC | gene rule | PMID
rxn00214: UDPglucose 4-epimerase | UDP-glucose ⇌ UDP-galactose | cytosol | 5.1.3.2 | - | -
rxn00701: UDPglucose:alpha-D-galactose-1-phosphate uridylyltransferase | UDP-glucose + D-Galactose 1-phosphate ⇌ UDP-galactose + Glucose-1-phosphate | cytosol | 2.7.7.12 | - | -
rxn00575: alpha-D-Glucoside glucohydrolase | H2O + Sucrose → D-Glucose + D-Fructose | cytosol | 3.2.1.20, 3.2.1.26, 3.2.1.48 | - | -
rxn00808: ATP:D-galactose 1-phosphotransferase | ATP + Galactose → ADP + D-Galactose 1-phosphate | cytosol | 2.7.1.6 | - | -
rxn02314: ATP:D-tagatose-6-phosphate 1-phosphotransferase | ATP + D-Tagatose 6-phosphate → ADP + D-Tagatose 1,6-biphosphate | cytosol | 2.7.1.11, 2.7.1.144, 2.7.1.145, 2.7.1.56 | - | -
rxn02317: ITP:D-Tagatose 6-phosphate 1-phosphotransferase | ITP + D-Tagatose 6-phosphate ⇌ IDP + D-Tagatose 1,6-biphosphate | cytosol | 2.7.1.11 | - | -
rxn02315: CTP:D-Tagatose 6-phosphate 1-phosphotransferase | CTP + D-Tagatose 6-phosphate → CDP + D-Tagatose 1,6-biphosphate | cytosol | 2.7.1.11 | - | -
rxn02316: UTP:D-Tagatose 6-phosphate 1-phosphotransferase | UTP + D-Tagatose 6-phosphate → UDP + D-Tagatose 1,6-biphosphate | cytosol | 2.7.1.11 | - | -